Organism: Mus musculus
Source: Rat Genome Database disease ontology annotations
Evidence codes: ISO sequence orthology

Genes annotated directly (20):
- Ankrd11 (ankyrin repeat domain 11): ISO from ClinVar PMID:25741868
- Cenpf (centromere protein F): ISO from ClinVar PMID:25741868
- Crebbp (CREB binding protein): ISO from ClinVar PMID:25741868
- Cyfip2 (cytoplasmic FMR1 interacting protein 2): ISO from ClinVar PMID:21107423
- Ep300 (E1A binding protein p300): ISO from ClinVar PMID:25741868
- Fgfr3 (fibroblast growth factor receptor 3): ISO from ClinVar PMID:28492532
- Frrs1l (ferric-chelate reductase 1 like): ISO from ClinVar PMID:23056405
- H3f3a (H3.3 histone A): ISO from ClinVar PMID:25741868
- Kif1a (kinesin family member 1A): ISO from ClinVar PMID:25741868
- Lama5 (laminin, alpha 5): ISO from ClinVar PMID:25741868
- Map2k1 (mitogen-activated protein kinase kinase 1): ISO from ClinVar PMID:25741868
- Ogt (O-linked N-acetylglucosamine (GlcNAc) transferase (UDP-N-acetylglucosamine:polypeptide-N-acetylglucosaminyl transferase)): ISO from ClinVar PMID:25741868
- Otoa (otoancorin): ISO from ClinVar PMID:28492532
- Prmt7 (protein arginine N-methyltransferase 7): ISO from ClinVar PMID:25741868
- Puf60 (poly-U binding splicing factor 60): ISO from ClinVar PMID:25741868
- Rbbp5 (retinoblastoma binding protein 5, histone lysine methyltransferase complex subunit): ISO from ClinVar PMID:25741868
- Sall1 (spalt like transcription factor 1): ISO from ClinVar PMID:10533063
- Setd5 (SET domain containing 5): ISO from ClinVar PMID:25741868
- Ube3b (ubiquitin protein ligase E3B): ISO from ClinVar PMID:25741868
- Wbp11 (WW domain binding protein 11): ISO from ClinVar PMID:25741868

Genes annotated directly: ISO from ClinVar (4):
- Chd8 (chromodomain helicase DNA binding protein 8)
- Kansl1 (KAT8 regulatory NSL complex subunit 1)
- Setd2 (SET domain containing 2)
- Zbtb20 (zinc finger and BTB domain containing 20)

Disease: Preauricular Tag, Isolated, Autosomal Dominant, 1
A preauricular tag is a small excrescence of skin that contains elastic cartilage most commonly located anterior to the tragus, although it can be located on different regions of the ear helix and/or face.
Identifier: DOID:9000629
Synonyms: accessory auricle; accessory tragus; preauricular appendage; PREAURICULAR SKIN TAG
Parent terms: is a auditory system disease; is a skin tag
